Reactions with no subsystem in Poinsettia branch inducing phytoplasma str JR1
Subsystem of EMBL GEMs Poinsettia branch inducing phytoplasma str JR1, a genome-scale metabolic model of Poinsettia branch inducing phytoplasma str JR1. It holds 6 reactions and 1 gene.

1. Hydroxymethylglutaryl CoA synthase (ir) (HMGCOASi), EC 2.3.3.10
   Acetoacetyl-CoA + Acetyl-CoA + H2O => Coenzyme A + H+ + Hydroxymethylglutaryl CoA  (cytosol)

2. Hydroxymethylglutaryl CoA reductase (ir) (HMGCOARi), EC 1.1.1.34
   2 H+ + 2 Nicotinamide adenine dinucleotide phosphate - reduced + Hydroxymethylglutaryl CoA => Coenzyme A + 2 Nicotinamide adenine dinucleotide phosphate + R Mevalonate  (cytosol)

3. Nicotinate phosphoribosyltransferase (NCTPPRT)
   Nicotinate D-ribonucleotide + Diphosphate <=> H+ + Nicotinate + 5-Phospho-alpha-D-ribose 1-diphosphate  (cytosol)

4. Phosphoglycerate kinase (PGK_1)
   3-Phospho-D-glyceroyl phosphate + ADP <=> 3-Phospho-D-glycerate + ATP  (cytosol)

5. Phosphoglycerate mutase (PGM_1), EC 5.4.2.12
   3-Phospho-D-glycerate <=> D-Glycerate 2-phosphate  (cytosol)
   Genes: WP_017191492.1

6. Biomass reaction (Growth)
   0.000215957 10-Formyltetrahydrofolate + 0.497466 L-Alanine + 0.000215957 S-Adenosyl-L-methionine + 0.286451 L-Arginine + 0.233442 L-Asparagine + 0.233442 L-Aspartate + 52.4155 ATP + 0.00504062 Calcium + 0.00504062 Chloride + 0.000557809 Coenzyme A + 9.68419e-05 Co2+ + 0.129292 CTP + 0.000686609 Cu2+ + 0.0886878 L-Cysteine + 0.0253397 DATP + 0.0261638 DCTP + 0.0261638 DGTP + 0.0253397 DTTP + 0.000215957 Flavin adenine dinucleotide oxidized + 0.00650293 Fe2+ + 0.00756142 Fe3+ + 0.254849 L-Glutamine + 0.254849 L-Glutamate + 0.59329 Glycine + 0.208303 GTP + 47.0666 H2O + 0.0917461 L-Histidine + 0.281354 L-Isoleucine + 0.189029 Potassium + 0.436303 L-Leucine + 0.332324 L-Lysine + 0.148832 L-Methionine + 0.00840103 Magnesium + 0.000215957 5,10-Methylenetetrahydrofolate + 0.000669178 Mn2+ + 9.68419e-05 Menaquinol 8 + 0.00177318 Nicotinamide adenine dinucleotide + 0.000432883 Nicotinamide adenine dinucleotide phosphate + 0.179414 L-Phenylalanine + 0.214074 L-Proline + 0.000215957 Pyridoxal 5'-phosphate + 0.000215957 Riboflavin + 0.208977 L-Serine + 0.004201 Sulfate + 0.000215957 5,6,7,8-Tetrahydrofolate + 0.000215957 Thiamine diphosphate + 0.245675 L-Threonine + 0.0550478 L-Tryptophan + 0.133541 L-Tyrosine + 0.0968419 Undecaprenyl-diphospho-N-acetylmuramoyl-(N-acetylglucosamine)-L-ala-D-glu-meso-2,6-diaminopimeloyl-D-ala-D-ala + 0.139553 UTP + 0.409798 L-Valine + 0.000330231 Zinc => 52.2462 ADP + 52.2462 H+ + 52.242 Phosphate + 0.749462 Diphosphate  (cytosol)